Pathway: Vancomycin resistance - Clostridium ljungdahlii
KEGG pathway clj01502
Organism: Clostridium ljungdahlii (Prokaryotes > Bacteria > Clostridia > Clostridium)
Genes are placed on KEGG's reference pathway by orthology. The organism may not use every step.
Class: Human Diseases > Drug resistance: antimicrobial

Vancomycin (VCM) is a glycopeptide antibiotic agent that inhibits the synthesis of peptidolgycan in the production of bacterial cell walls. It is active in most Gram-positive bacteria and acts by binding to the D-Ala-D-Ala C-terminus of pentapeptide, thus blocking the addition of subunits to the peptidoglycan backbone. The resistance to VCM was first described among enterococci in the late 1980s in Europe. Subsequently, vancomycin-resistant enteococci (VRE) have been observed in many countries. The genes encoding resistance are carried on plasmids that can tranfer themselves from cell to cell and on tranponsons that can jump from plamids to the chromosome. Up to now, at least six resistance operon types are characterized, namely VanA, VanB, VanC, VanD, VanE and VanG. The VanA and VanB operons are detected on plasmids or in the chromosome, whereas the rest are found in the chromosome. In addition, Streptomyces, which is non-pathogenic, non-glycopeptide-producing actinomycete, also shows high-level resistance to VCM. In Streptomyces, novel genes (vanK and vanJ) are characterized with no counterparts found in the resistance clusters of pathogenic bacteria. The expression of vancomycin resistance pathway is induced by the VanS-VanR two component system, and D-Ala-D-Lac or D-Ala-D-Ser dipsipeptides are formed in place of D-Ala-D-Ala dipeptide. Thus, VCM cannot bind to pentadepsipeptide[D-Lac] or pentadepsipeptide[D-Ser]. The D-Ala-D-Lac variation shows high levels of resistance to VCM, especially in VanA type, wheras the D-Ala-D-Ser variation shows low levels of resistance. The modified pepidoglycan can interact with cross-linking enzymes (PBPs), thus cell wall is successfully formed.

Interactions and regulation (reference wiring, genes placed by orthology)
  Vancomycin is linked to vanS/CLJU_c25090 [vanSB] (relation type not given).
  vanS/CLJU_c25090 [vanSB] activates vanR group (vanR, CLJU_c32970 [vanRC], CLJU_c21980 [vanRC], CLJU_c38680 [vanRC]) by phosphorylation.
  vanR group induces expression of CLJU_c15720 [vanY].

Genes
  CLJU_c25090: predicted sensory transduction histidine kinase [K18345; EC 2.7.13.3]
  vanS (CLJU_c14370): sensor protein VanS [K18350; EC 2.7.13.3]
  CLJU_c32970: predicted two-component response regulator [K18349]
  CLJU_c21980: predicted response regulator receiver domain protein [K18349]
  vanR (CLJU_c14380): regulatory protein VanR [K18349]
  CLJU_c38680: predicted two-component response regulator [K18349]
  ddl (CLJU_c32110): D-alanine-D-alanine ligase A [K01921; EC 6.3.2.4]
  alr2 (CLJU_c32120): alanine racemase [K01775; EC 5.1.1.1]
  alr1 (CLJU_c12010): alanine racemase [K01775; EC 5.1.1.1]
  alr3 (CLJU_c40390): alanine racemase [K01775; EC 5.1.1.1]
  murF (CLJU_c10580): UDP-N-acetylmuramoyl-tripeptide--D-alanyl-D-alanine ligase [K01929; EC 6.3.2.10]
  mraY (CLJU_c10590): phospho-N-acetylmuramoyl-pentapeptide-transferase [K01000; EC 2.7.8.13]
  murG2 (CLJU_c09330): UDP-N-acetylglucosamine--N-acetylmuramyl-(pentapeptide)pyrophosphoryl-undecaprenol N-acetylglucosamine transferase 2 [K02563; EC 2.4.1.227]
  CLJU_c15720: D-alanyl-D-alanine carboxypeptidase [K07260; EC 3.4.17.14]
